Vesicle trafficking > exocytic trafficking > Exocyst complex > component SEC6
Setaria viridis, MapMan bin assignment (PLAZA 5.0)

Identifier: 22.5.1.4
Parent bin: Vesicle trafficking > exocytic trafficking > Exocyst complex

Genes assigned to this bin (2):
- LOC117838216 (exocyst complex component SEC6)
- Sevir.4G249200
